A KEGG organism pathway
Organism: Kluyvera ascorbata (Prokaryotes > Bacteria > Enterobacteria > Kluyvera)
Genes are placed on KEGG's reference pathway by orthology. The organism may not use every step.

Reaction sequence 1
(1) D-Erythrose 4-phosphate <=> 4-Phospho-D-erythronate. D-Erythrose 4-phosphate + NAD+ + H2O <=> 4-Phospho-D-erythronate + NADH + H+ (R01825, EC 1.2.1.72). Catalysed by D-erythrose 4-phosphate dehydrogenase: epd (KATP_07730).
(2) 4-Phospho-D-erythronate <=> 2-Oxo-3-hydroxy-4-phosphobutanoate. 4-Phospho-D-erythronate + NAD+ <=> 2-Oxo-3-hydroxy-4-phosphobutanoate + NADH + H+ (R04210, EC 1.1.1.290). Catalysed by erythronate-4-phosphate dehydrogenase: pdxB (KATP_13520).
(3) 2-Oxo-3-hydroxy-4-phosphobutanoate <=> O-Phospho-4-hydroxy-L-threonine. O-Phospho-4-hydroxy-L-threonine + 2-Oxoglutarate <=> 2-Oxo-3-hydroxy-4-phosphobutanoate + L-Glutamate (R05085, EC 2.6.1.52). Catalysed by phosphoserine aminotransferase: serC (KATP_30010).
(4) O-Phospho-4-hydroxy-L-threonine => 2-Amino-3-oxo-4-phosphonooxybutyrate. O-Phospho-4-hydroxy-L-threonine + NAD+ <=> 2-Amino-3-oxo-4-phosphonooxybutyrate + NADH + H+ (R05681, EC 1.1.1.262). Catalysed by 4-hydroxythreonine-4-phosphate dehydrogenase: pdxA (KATP_38210).
(5) 2-Amino-3-oxo-4-phosphonooxybutyrate => 3-Amino-2-oxopropyl phosphate. 2-Amino-3-oxo-4-phosphonooxybutyrate <=> 3-Amino-2-oxopropyl phosphate + CO2 (R07406, EC 1.1.1.262). Catalysed by 4-hydroxythreonine-4-phosphate dehydrogenase: pdxA.
(6) 3-Amino-2-oxopropyl phosphate => Pyridoxine phosphate. 3-Amino-2-oxopropyl phosphate + 1-Deoxy-D-xylulose 5-phosphate <=> Pyridoxine phosphate + Orthophosphate + 2 H2O (R05838, EC 2.6.99.2). Catalysed by pyridoxine 5-phosphate synthase: pdxJ (KATP_11070).
(7) Pyridoxine phosphate => Pyridoxal phosphate. Pyridoxine phosphate + Oxygen <=> Hydrogen peroxide + Pyridoxal phosphate (R00278, EC 1.4.3.5). Catalysed by pyridoxamine 5'-phosphate oxidase: pdxH (KATP_23790).

Further reactions
- O-Phospho-4-hydroxy-L-threonine => 4-Hydroxy-L-threonine. O-Phospho-4-hydroxy-L-threonine + H2O <=> 4-Hydroxy-L-threonine + Orthophosphate (R05086, EC 4.2.3.1). Catalysed by threonine synthase: KATP_38780.
- Pyridoxine <=> Pyridoxal. Pyridoxine + NADP+ <=> Pyridoxal + NADPH + H+ (R01708, EC 1.1.1.65). Catalysed by pyridoxine 4-dehydrogenase: KATP_20240.
- Pyridoxal => Pyridoxal phosphate. ATP + Pyridoxal <=> ADP + Pyridoxal phosphate (R00174, EC 2.7.1.35). Catalysed by pyridoxine kinase: pdxK (KATP_12300), pdxY (KATP_23770).
- Pyridoxal phosphate => Pyridoxal. Pyridoxal phosphate + H2O <=> Pyridoxal + Orthophosphate (R00173, EC 3.1.3.74). Catalysed by pyridoxal phosphatase: KATP_31410; sugar-phosphatase / pyridoxal phosphatase: yigL (KATP_43230).
- Pyridoxine <=> Pyridoxal. Pyridoxine + Oxygen <=> Pyridoxal + Hydrogen peroxide (R01711, EC 1.4.3.5). Catalysed by pyridoxamine 5'-phosphate oxidase: pdxH.
- Pyridoxine => Pyridoxine phosphate. ATP + Pyridoxine <=> ADP + Pyridoxine phosphate (R01909, EC 2.7.1.35). Catalysed by pyridoxine kinase: pdxK, pdxY.
- Pyridoxine phosphate => Pyridoxine. Pyridoxine + Orthophosphate <=> Pyridoxine phosphate + H2O (R01911, EC 3.1.3.74). Catalysed by sugar-phosphatase / pyridoxal phosphatase: yigL.
- Pyridoxamine phosphate => Pyridoxal phosphate. Pyridoxamine phosphate + H2O + Oxygen <=> Pyridoxal phosphate + Ammonia + Hydrogen peroxide (R00277, EC 1.4.3.5). Catalysed by pyridoxamine 5'-phosphate oxidase: pdxH.
- Pyridoxamine <=> Pyridoxal. Pyridoxamine + H2O + Oxygen <=> Pyridoxal + Ammonia + Hydrogen peroxide (R01710, EC 1.4.3.5). Catalysed by pyridoxamine 5'-phosphate oxidase: pdxH.
- Pyridoxamine => Pyridoxamine phosphate. ATP + Pyridoxamine <=> ADP + Pyridoxamine phosphate (R02493, EC 2.7.1.35). Catalysed by pyridoxine kinase: pdxK, pdxY.

This pathway is Vitamin B6 metabolism - Kluyvera ascorbata.
KEGG pathway kas00750
Class: Metabolism > Metabolism of cofactors and vitamins

Modules complete in this genome
- Pyridoxal phosphate biosynthesis, erythrose-4P => pyridoxal-P (M00124)
